Organism: Ascaris lumbricoides. Proteins placed by automatic annotation (unreviewed entries).

Sub-pathway: AMP from IMP
Step 1 of 2: adenylosuccinate synthase (EC 6.3.4.4). Genes: A0A0M3I8J0
  IMP + L-aspartate + GTP = N(6)-(1,2-dicarboxyethyl)-AMP + GDP + phosphate + 2 H(+) [RHEA:15753]

Pathway: AMP biosynthesis via de novo pathway (purine metabolism) in Ascaris lumbricoides.
